L-tyrosine biosynthesis in Anoxybacteroides voinovskiense

Class: Amino-acid biosynthesis. Proteins placed by automatic annotation (unreviewed entries).

Sub-pathway: (4-hydroxyphenyl)pyruvate from prephenate (NAD(+) route)
Step 1 of 1: prephenate dehydrogenase (EC 1.3.1.12). Genes: GGR02_000738 (A0A840DS01)
  prephenate + NAD(+) = 3-(4-hydroxyphenyl)pyruvate + CO2 + NADH [RHEA:13869]
